Organism: Lolium perenne

Inferred computationally, by protein orthology, from the curated rice pathway; names of forms and residue numbers follow that pathway's proteins.

Steps (the source gives no order; links and order are inferred where one step's product is used by another):

1. Expression of bZIP23 (ABA-dependent)
Outputs: LOC127305937
Compartment: nucleoplasm
Followed by: step 2

2. Expression of TOC1 (ABA-dependent)
Outputs: KYUSg_chr6.17273
Compartment: nucleoplasm
Positive regulators: LOC127305937
Followed by: step 4

3. Expression of Ehd2 (ABA-dependent)
Outputs: LOC127299450
Compartment: nucleoplasm
Followed by: step 4

4. Expression of florigens (ABA-dependent)
Outputs: LOC127313630
Compartment: nucleoplasm
Positive regulators: LOC127299450 | KYUSg_chr6.17273

5. Expression of PhyB (ABA-dependent)
Outputs: KYUSg_chr4.37581
Compartment: nucleoplasm
Inhibitors (-): ABA
Where:
  ABA = (+)-abscisate

Genes (5): KYUSg_chr4.37581, KYUSg_chr6.17273, LOC127299450, LOC127305937, LOC127313630

These steps make up the pathway: Drought escape (DE) via ABA-dependent pathway
Plant Reactome R-LPR-9928995

Part of: Mild drought